A KEGG organism pathway
Organism: Stakelama tenebrarum (Prokaryotes > Bacteria > Alphaproteobacteria > Stakelama)
The steps and any description are KEGG's general ones. This genome's genes are matched to them by orthology.

Reactions
  L-Glutamate => L-Glutamyl 5-phosphate. ATP + L-Glutamate <=> ADP + L-Glutamyl 5-phosphate (R00239, EC 2.7.2.11). Catalysed by glutamate 5-kinase: G5C33_08655.
  L-Glutamyl 5-phosphate => L-Glutamate 5-semialdehyde. L-Glutamate 5-semialdehyde + Orthophosphate + NADP+ <=> L-Glutamyl 5-phosphate + NADPH + H+ (R03313, EC 1.2.1.41). Catalysed by glutamate-5-semialdehyde dehydrogenase: G5C33_00735.

Name of this pathway: Carbapenem biosynthesis - Stakelama tenebrarum
KEGG pathway spzr00332
Class: Metabolism > Biosynthesis of other secondary metabolites

Carbapenems are broad-spectrum beta-lactam antibiotics, which are often considered as the antibiotics of last resort. A naturally occurring carbapenem, thienamycin, was first discovered in Streptomyces cattleya. This diagram shows how a simple carbapenem, carbapenem-3-carboxylate, is synthesized from malonyl-CoA and pyrroline-5-carboxylate. For structurally complex carbapenems, such as thienamycin, olivanic acid, epi-thienamycin and carbapenems of the OA-6129 group, uncertainty remains about the mechanism and timing for the inversion of the C-5 carbapenam bridgehead, the desaturation of the C-2/C-3 bond and the attachment of the C-2 and C-6 side chains.
